A KEGG organism pathway
Organism: Serratia nevei (Prokaryotes > Bacteria > Enterobacteria > Serratia)
Projected from a reference pathway through KEGG orthologs, so not all of it need apply to this organism.

[Reaction sequence 1 (genes listed for only part of it)]
(1) L-Methionine => S-Adenosyl-L-methionine. Orthophosphate + Diphosphate + S-Adenosyl-L-methionine <=> ATP + L-Methionine + H2O (R00177, EC 2.5.1.6). Catalysed by S-adenosylmethionine synthetase: metK (OI978_10960).
(2) S-Adenosyl-L-methionine => S-Adenosylmethioninamine. S-Adenosyl-L-methionine + H+ <=> S-Adenosylmethioninamine + CO2 (R00178, EC 4.1.1.50). Catalysed by S-adenosylmethionine decarboxylase: speD (OI978_10815).
(3) S-Adenosylmethioninamine => 5'-Methylthioadenosine. S-Adenosylmethioninamine + Putrescine <=> 5'-Methylthioadenosine + Spermidine (R01920, EC 2.5.1.16). Catalysed by spermidine synthase: speE (OI978_10820).
(4) 5'-Methylthioadenosine => 5-Methylthio-D-ribose. 5'-Methylthioadenosine + H2O <=> Adenine + 5-Methylthio-D-ribose (R01401, EC 3.2.2.9). Catalysed by adenosylhomocysteine nucleosidase: mtnN (OI978_02810), OI978_25515.
(5) 5-Methylthio-D-ribose => S-Methyl-5-thio-D-ribose 1-phosphate. ATP + 5-Methylthio-D-ribose <=> ADP + S-Methyl-5-thio-D-ribose 1-phosphate (R04143, EC 2.7.1.100). Catalysed by 5-methylthioribose kinase: mtnK (OI978_02230).
- Alternative to steps 4-5: 5'-Methylthioadenosine => S-Methyl-5-thio-D-ribose 1-phosphate. 5'-Methylthioadenosine + Orthophosphate <=> Adenine + S-Methyl-5-thio-D-ribose 1-phosphate (R01402, EC 2.4.2.28). Catalysed by purine-nucleoside/S-methyl-5'-thioadenosine phosphorylase / adenosine deaminase: yfiH (OI978_02365).
(6) S-Methyl-5-thio-D-ribose 1-phosphate <=> S-Methyl-5-thio-D-ribulose 1-phosphate (R04420, EC 5.3.1.23). Catalysed by methylthioribose-1-phosphate isomerase: mtnA (OI978_02235).
(7) S-Methyl-5-thio-D-ribulose 1-phosphate => 2,3-Diketo-5-methylthiopentyl-1-phosphate. S-Methyl-5-thio-D-ribulose 1-phosphate <=> 2,3-Diketo-5-methylthiopentyl-1-phosphate + H2O (R07392, EC 4.2.1.109). Catalysed by methylthioribulose-1-phosphate dehydratase: OI978_02250.
(8) 2,3-Diketo-5-methylthiopentyl-1-phosphate => 2-Hydroxy-3-keto-5-methylthiopentenyl-1-phosphate. Reaction R07393. No gene is listed for this step.
(9) 2-Hydroxy-3-keto-5-methylthiopentenyl-1-phosphate => 1,2-Dihydroxy-5-(methylthio)pent-1-en-3-one. 2-Hydroxy-3-keto-5-methylthiopentenyl-1-phosphate + H2O <=> 1,2-Dihydroxy-5-(methylthio)pent-1-en-3-one + Orthophosphate (R07394, EC 3.1.3.87). Catalysed by 2-hydroxy-3-keto-5-methylthiopentenyl-1-phosphate phosphatase: OI978_00940.
- Alternative to steps 8-9: 2,3-Diketo-5-methylthiopentyl-1-phosphate => 1,2-Dihydroxy-5-(methylthio)pent-1-en-3-one. 2,3-Diketo-5-methylthiopentyl-1-phosphate + H2O <=> 1,2-Dihydroxy-5-(methylthio)pent-1-en-3-one + Orthophosphate (R07395, EC 3.1.3.77). Catalysed by enolase-phosphatase E1: mtnC (OI978_02245).
(10) 1,2-Dihydroxy-5-(methylthio)pent-1-en-3-one => 4-Methylthio-2-oxobutanoic acid. 1,2-Dihydroxy-5-(methylthio)pent-1-en-3-one + Oxygen <=> 4-Methylthio-2-oxobutanoic acid + Formate (R07364, EC 1.13.11.54). Catalysed by 1,2-dihydroxy-3-keto-5-methylthiopentene dioxygenase: OI978_02240.
(11) 4-Methylthio-2-oxobutanoic acid => L-Methionine. 4-Methylthio-2-oxobutanoic acid + L-Glutamate <=> L-Methionine + 2-Oxoglutarate (R07396, EC 2.6.1.57). Catalysed by aromatic-amino-acid transaminase: OI978_08800, OI978_16915.

[Reaction sequence 2 (genes listed for only part of it)]
(1) L-Aspartate => 4-Phospho-L-aspartate. ATP + L-Aspartate <=> ADP + 4-Phospho-L-aspartate (R00480, EC 2.7.2.4). Catalysed by aspartate kinase: lysC (OI978_08640); bifunctional aspartokinase / homoserine dehydrogenase 1: thrA (OI978_03320); bifunctional aspartokinase / homoserine dehydrogenase 2: OI978_07170.
(2) 4-Phospho-L-aspartate => L-Aspartate 4-semialdehyde. L-Aspartate 4-semialdehyde + Orthophosphate + NADP+ <=> 4-Phospho-L-aspartate + NADPH + H+ (R02291, EC 1.2.1.11). Catalysed by aspartate-semialdehyde dehydrogenase: asd (OI978_07805).
(3) L-Aspartate 4-semialdehyde <=> L-Homoserine. L-Homoserine + NAD+ <=> L-Aspartate 4-semialdehyde + NADH + H+ (R01773, EC 1.1.1.3). Catalysed by bifunctional aspartokinase / homoserine dehydrogenase 1: thrA; bifunctional aspartokinase / homoserine dehydrogenase 2: OI978_07170. Alternatively: L-Homoserine + NADP+ <=> L-Aspartate 4-semialdehyde + NADPH + H+ (R01775, EC 1.1.1.3). Catalysed by bifunctional aspartokinase / homoserine dehydrogenase 1: thrA; bifunctional aspartokinase / homoserine dehydrogenase 2: OI978_07170.
(4) L-Homoserine <=> O-Succinyl-L-homoserine. Succinyl-CoA + L-Homoserine <=> CoA + O-Succinyl-L-homoserine (R01777, EC 2.3.1.46). Catalysed by homoserine O-succinyltransferase/O-acetyltransferase: metA (OI978_08540).
(5) O-Succinyl-L-homoserine => L-Cystathionine. O-Succinyl-L-homoserine + L-Cysteine <=> L-Cystathionine + Succinate (R03260, EC 2.5.1.48). Catalysed by cystathionine gamma-synthase: metB (OI978_07165).
(6) From the product of step 3: L-Homoserine => O-Phospho-L-homoserine. ATP + L-Homoserine <=> ADP + O-Phospho-L-homoserine (R01771, EC 2.7.1.39). Catalysed by homoserine kinase: thrB (OI978_03315).
(7) O-Phospho-L-homoserine => L-Cystathionine. Reaction R13363. No gene is listed for this step.
(8) L-Cystathionine => L-Homocysteine. L-Cystathionine + H2O <=> L-Homocysteine + Ammonia + Pyruvate (R01286, EC 4.4.1.13). Catalysed by cysteine-S-conjugate beta-lyase: metC (OI978_10005); cysteine-S-conjugate beta-lyase: OI978_08235, OI978_18495, OI978_19390.
(9) L-Homocysteine => L-Methionine. 5-Methyltetrahydrofolate + L-Homocysteine <=> Tetrahydrofolate + L-Methionine (R00946, EC 2.1.1.13). Catalysed by 5-methyltetrahydrofolate--homocysteine methyltransferase: metH (OI978_08585). Alternatively: 5-Methyltetrahydropteroyltri-L-glutamate + L-Homocysteine <=> Tetrahydropteroyltri-L-glutamate + L-Methionine (R04405, EC 2.1.1.14). Catalysed by 5-methyltetrahydropteroyltriglutamate--homocysteine methyltransferase: metE (OI978_05390), OI978_11165.

[Reaction sequence 3]
(1) L-Serine <=> O-Acetyl-L-serine. L-Serine + Acetyl-CoA <=> O-Acetyl-L-serine + CoA (R00586, EC 2.3.1.30). Catalysed by serine O-acetyltransferase: cysE (OI978_07010).
(2) O-Acetyl-L-serine + Hydrogen sulfide => L-Cysteine. O-Acetyl-L-serine + Hydrogen sulfide <=> L-Cysteine + Acetate (R00897, EC 2.5.1.47). Catalysed by cysteine synthase: OI978_01465, cysK (OI978_14585).

[Reaction sequence 4]
(1) L-Serine + L-Homocysteine => L-Cystathionine. L-Serine + L-Homocysteine <=> L-Cystathionine + H2O (R01290, EC 4.2.1.22). Catalysed by cystathionine beta-synthase: OI978_23830, OI978_25625.
(2) L-Cystathionine <=> L-Cysteine. L-Cystathionine + H2O <=> L-Cysteine + Ammonia + 2-Oxobutanoate (R01001, EC 4.4.1.1). Catalysed by cystathionine gamma-lyase: OI978_25630.

[Reaction sequence 5 (genes listed for only part of it)]
(1) L-Methionine => S-Adenosyl-L-methionine. Reaction R00177 (metK), as in step 1 of reaction sequence 1.
(2) S-Adenosyl-L-methionine => S-Adenosyl-L-homocysteine. Reaction R10404. No gene is listed for this step.
(3) S-Adenosyl-L-homocysteine => S-Ribosyl-L-homocysteine. S-Adenosyl-L-homocysteine + H2O <=> S-Ribosyl-L-homocysteine + Adenine (R00194, EC 3.2.2.9). Catalysed by adenosylhomocysteine nucleosidase: mtnN, OI978_25515.
(4) S-Ribosyl-L-homocysteine => L-Homocysteine. S-Ribosyl-L-homocysteine <=> (S)-4,5-Dihydroxypentane-2,3-dione + L-Homocysteine (R01291, EC 4.4.1.21). Catalysed by S-ribosylhomocysteine lyase: luxS (OI978_02470).
(5) L-Homocysteine => L-Cystathionine. Reaction R10305. No gene is listed for this step.
(6) L-Cystathionine <=> L-Cysteine. Reaction R01001 (OI978_25630), as in step 2 of reaction sequence 4.

[Further reactions]
- S-Adenosyl-L-homocysteine => L-Homocysteine. S-Adenosyl-L-homocysteine + H2O <=> Adenosine + L-Homocysteine (R00192, EC 3.13.2.1). Catalysed by adenosylhomocysteinase: OI978_27115.
- 1,2-Dihydroxy-5-(methylthio)pent-1-en-3-one => 3-(Methylthio)propanoate. 1,2-Dihydroxy-5-(methylthio)pent-1-en-3-one + Oxygen <=> 3-(Methylthio)propanoate + Formate + CO (R07363, EC 1.13.11.53). Catalysed by 1,2-dihydroxy-3-keto-5-methylthiopentene dioxygenase: OI978_02240.
- L-Homocysteine => L-Methionine. S-Methyl-L-methionine + L-Homocysteine <=> 2 L-Methionine (R11063, EC 2.1.1.10). Catalysed by homocysteine S-methyltransferase: mmuM (OI978_14465).
- L-Homoserine => O-Acetyl-L-homoserine. Acetyl-CoA + L-Homoserine <=> CoA + O-Acetyl-L-homoserine (R01776, EC 2.3.1.31). Catalysed by homoserine O-succinyltransferase/O-acetyltransferase: metA.
- O-Acetyl-L-homoserine => L-Homocysteine. O-Acetyl-L-homoserine + Thiosulfate + Thioredoxin + H+ <=> L-Homocysteine + Sulfite + Thioredoxin disulfide + Acetate (R02026). Catalysed by cystathionine gamma-synthase: metB.
- O-Acetyl-L-homoserine => L-Cystathionine. O-Acetyl-L-homoserine + L-Cysteine <=> L-Cystathionine + Acetate (R03217, EC 2.5.1.48). Catalysed by cystathionine gamma-synthase: metB.
- O-Succinyl-L-homoserine => 2-Oxobutanoate. O-Succinyl-L-homoserine + H2O <=> 2-Oxobutanoate + Succinate + Ammonia (R00999, EC 2.5.1.48). Catalysed by cystathionine gamma-synthase: metB.
- 2-Oxobutanoate <=> (S)-2-Aminobutanoate. (S)-2-Aminobutanoate + 2-Oxoglutarate <=> 2-Oxobutanoate + L-Glutamate (R10991, EC 2.6.1.42). Catalysed by branched-chain amino acid aminotransferase: OI978_07335.
- (S)-2-Aminobutanoate => gamma-L-Glutamyl-L-2-aminobutyrate. ATP + L-Glutamate + (S)-2-Aminobutanoate <=> ADP + Orthophosphate + gamma-L-Glutamyl-L-2-aminobutyrate (R10993, EC 6.3.2.2). Catalysed by glutamate---cysteine ligase: gshA (OI978_02475).
- gamma-L-Glutamyl-L-2-aminobutyrate => Ophthalmate. ATP + gamma-L-Glutamyl-L-2-aminobutyrate + Glycine <=> ADP + Orthophosphate + Ophthalmate (R10994, EC 6.3.2.3). Catalysed by glutathione synthase: gshB (OI978_10720).
- O-Succinyl-L-homoserine => L-Homocysteine. O-Succinyl-L-homoserine + Hydrogen sulfide <=> L-Homocysteine + Succinate (R01288, EC 2.5.1.48). Catalysed by cystathionine gamma-synthase: metB.
- L-Cysteine <=> Pyruvate. L-Cysteine + H2O <=> Hydrogen sulfide + Pyruvate + Ammonia (R00782, EC 4.4.1.1, 4.4.1.13). Catalysed by cystathionine gamma-lyase: OI978_25630; cysteine-S-conjugate beta-lyase: metC; cysteine-S-conjugate beta-lyase: OI978_08235, OI978_18495, OI978_19390.
- 3-Sulfino-L-alanine => 3-Sulfinylpyruvate. 3-Sulfino-L-alanine + 2-Oxoglutarate <=> 3-Sulfinylpyruvate + L-Glutamate (R02619, EC 2.6.1.1). Catalysed by aspartate aminotransferase: OI978_24840.
- Mercaptopyruvate => Pyruvate. Mercaptopyruvate + Thioredoxin <=> Hydrogen sulfide + Pyruvate + Thioredoxin disulfide (R03105, EC 2.8.1.2). Catalysed by thiosulfate/3-mercaptopyruvate sulfurtransferase: sseA (OI978_26730).
- L-Cysteine <=> Mercaptopyruvate. L-Cysteine + 2-Oxoglutarate <=> Mercaptopyruvate + Glutamate (R00896, EC 2.6.1.1). Catalysed by aspartate aminotransferase: OI978_24840.
- L-Cysteate <=> 3-Sulfopyruvate. L-Cysteate + 2-Oxoglutarate <=> 3-Sulfopyruvate + L-Glutamate (R02433, EC 2.6.1.1). Catalysed by aspartate aminotransferase: OI978_24840.
- L-Cysteine <=> D-Cysteine (R00903, EC 5.1.1.10). Catalysed by amino-acid racemase: OI978_14780.
- D-Cysteine => Pyruvate. D-Cysteine + H2O <=> Hydrogen sulfide + Ammonia + Pyruvate (R01874, EC 4.4.1.15). Catalysed by D-cysteine desulfhydrase: OI978_17815.
- L-Cystine => Thiocysteine. L-Cystine + H2O <=> Pyruvate + Ammonia + Thiocysteine (R02408, EC 4.4.1.1, 4.4.1.13). Catalysed by cystathionine gamma-lyase: OI978_25630; cysteine-S-conjugate beta-lyase: metC; cysteine-S-conjugate beta-lyase: OI978_08235, OI978_18495, OI978_19390.
- L-Serine => Dehydroalanine. L-Serine <=> Dehydroalanine + H2O (R00590, EC 4.3.1.17). Catalysed by L-serine dehydratase: sdaA (OI978_18385), OI978_25555.
- O-Phospho-L-serine <=> 3-Phosphonooxypyruvate. O-Phospho-L-serine + 2-Oxoglutarate <=> 3-Phosphonooxypyruvate + L-Glutamate (R04173, EC 2.6.1.52). Catalysed by phosphoserine aminotransferase: serC (OI978_24965).
- 3-Phosphonooxypyruvate <=> 3-Phospho-D-glycerate. 3-Phospho-D-glycerate + NAD+ <=> 3-Phosphonooxypyruvate + NADH + H+ (R01513, EC 1.1.1.95). Catalysed by D-3-phosphoglycerate dehydrogenase / 2-oxoglutarate reductase: serA (OI978_11220).
- O-Phospho-L-serine => L-Cysteine. O-Phospho-L-serine + Hydrogen sulfide <=> L-Cysteine + Orthophosphate (R07274, EC 2.5.1.47). Catalysed by cysteine synthase: OI978_01465, cysK.
- O-Acetyl-L-serine => S-Sulfo-L-cysteine. O-Acetyl-L-serine + Thiosulfate <=> S-Sulfo-L-cysteine + Acetate (R03132, EC 2.5.1.144). Catalysed by S-sulfo-L-cysteine synthase (O-acetyl-L-serine-dependent): cysM (OI978_14555).
- L-Methionine S-oxide => L-Methionine. L-Methionine + Thioredoxin disulfide + H2O <=> L-Methionine S-oxide + Thioredoxin (R02025, EC 1.8.4.14). Catalysed by L-methionine (R)-S-oxide reductase: OI978_22625.
- (2R)-3-Sulfolactate <=> 3-Sulfopyruvate. (2R)-3-Sulfolactate + NAD+ <=> 3-Sulfopyruvate + NADH + H+ (R07136, EC 1.1.1.37). Catalysed by malate dehydrogenase: mdh (OI978_04550).

Name of this pathway: Cysteine and methionine metabolism - Serratia nevei
KEGG pathway snev00270
Class: Metabolism > Amino acid metabolism

[Modules complete in this genome]
- Cysteine biosynthesis, serine => cysteine (M00021)
- Methionine salvage pathway (M00034)
- Cysteine biosynthesis, homocysteine + serine => cysteine (M00338)
- Methionine biosynthesis, aspartate => homoserine => methionine (M00017)
